A KEGG organism pathway
Organism: Sinorhizobium garamanticum (Prokaryotes > Bacteria > Alphaproteobacteria > Sinorhizobium)
Genes are placed on KEGG's reference pathway by orthology. The organism may not use every step.

[Reaction sequence 1]
Step 1: D-Galactonate => 2-Dehydro-3-deoxy-D-galactonate. D-Galactonate <=> 2-Dehydro-3-deoxy-D-galactonate + H2O (R03033, EC 4.2.1.6). Catalysed by galactonate dehydratase: dgoD (PZN02_005748).
Step 2: 2-Dehydro-3-deoxy-D-galactonate => 2-Dehydro-3-deoxy-6-phospho-D-galactonate. ATP + 2-Dehydro-3-deoxy-D-galactonate <=> ADP + 2-Dehydro-3-deoxy-6-phospho-D-galactonate (R03387, EC 2.7.1.58). Catalysed by 2-dehydro-3-deoxygalactonokinase: PZN02_000376.
Step 3: 2-Dehydro-3-deoxy-6-phospho-D-galactonate => D-Glyceraldehyde 3-phosphate. 2-Dehydro-3-deoxy-6-phospho-D-galactonate <=> Pyruvate + D-Glyceraldehyde 3-phosphate (R01064, EC 4.1.2.21). Catalysed by 2-dehydro-3-deoxyphosphogalactonate aldolase: PZN02_000377.
Step 4: D-Glyceraldehyde 3-phosphate => 3-Phospho-D-glyceroyl phosphate. D-Glyceraldehyde 3-phosphate + Orthophosphate + NAD+ <=> 3-Phospho-D-glyceroyl phosphate + NADH + H+ (R01061, EC 1.2.1.12). Catalysed by glyceraldehyde 3-phosphate dehydrogenase (phosphorylating): gap (PZN02_001798).
Step 5: 3-Phospho-D-glyceroyl phosphate => 3-Phospho-D-glycerate. ATP + 3-Phospho-D-glycerate <=> ADP + 3-Phospho-D-glyceroyl phosphate (R01512, EC 2.7.2.3). Catalysed by phosphoglycerate kinase: PZN02_001796.

[Reaction sequence 2 (genes listed for only part of it)]
Step 1: D-Galactose <=> alpha-D-Galactose (R10619, EC 5.1.3.3). Catalysed by aldose 1-epimerase: PZN02_001404, PZN02_002807, PZN02_005743.
Step 2: alpha-D-Galactose => alpha-D-Galactose 1-phosphate. Reaction R01092. No gene is listed for this step.
Step 3: alpha-D-Galactose 1-phosphate + UDP-glucose <=> UDP-alpha-D-galactose + D-Glucose 1-phosphate. Reaction R00955. No gene is listed for this step.
Step 4: UDP-alpha-D-galactose <=> UDP-glucose. UDP-glucose <=> UDP-alpha-D-galactose (R00291, EC 5.1.3.2). Catalysed by UDP-glucose 4-epimerase: galE (PZN02_000662), galE (PZN02_004361), galE (PZN02_005043).

[Further reactions]
  Galactitol => D-Tagatose. Galactitol + NAD+ <=> D-Tagatose + NADH + H+ (R02928, EC 1.1.1.16). Catalysed by galactitol 2-dehydrogenase / sorbitol dehydrogenase: PZN02_002185.
  D-Galactose => D-Galactono-1,4-lactone. D-Galactose + NAD+ <=> D-Galactono-1,4-lactone + NADH + H+ (R01094, EC 1.1.1.48). Catalysed by D-galactose 1-dehydrogenase: PZN02_003970; galactose dehydrogenase: PZN02_000375.
  D-Galactose => D-Galactono-1,4-lactone. D-Galactose + NADP+ <=> D-Galactono-1,4-lactone + NADPH + H+ (R01097, EC 1.1.1.120, 1.1.1.48). Catalysed by D-galactose 1-dehydrogenase: PZN02_003970; galactose dehydrogenase: PZN02_000375.
  Lactose => alpha-D-Glucose + D-Galactose. Lactose + H2O <=> alpha-D-Glucose + D-Galactose (R01678, EC 3.2.1.23). Catalysed by beta-galactosidase: PZN02_005497.
  alpha-D-Glucose <=> alpha-D-Glucose 6-phosphate. ATP + alpha-D-Glucose <=> ADP + alpha-D-Glucose 6-phosphate (R01786, EC 2.7.1.2). Catalysed by glucokinase: PZN02_001097.
  Galactan => D-Galactose. Galactan + H2O <=> D-Galactose + Galactan (R01105, EC 3.2.1.23). Catalysed by beta-galactosidase: PZN02_005497; beta-galactosidase: PZN02_004907.
  alpha-D-Galactosyl-(1->3)-1D-myo-inositol <=> D-Galactose + myo-Inositol. alpha-D-Galactosyl-(1->3)-1D-myo-inositol + H2O <=> myo-Inositol + D-Galactose (R01194, EC 3.2.1.22). Catalysed by alpha-galactosidase: PZN02_005503, PZN02_005508.
  Raffinose => Sucrose. Raffinose + H2O <=> D-Galactose + Sucrose (R01103, EC 3.2.1.22). Catalysed by alpha-galactosidase: PZN02_005503, PZN02_005508.
  Sucrose => D-Glucose + D-Fructose. Sucrose + H2O <=> D-Fructose + D-Glucose (R00801, EC 3.2.1.20, 3.2.1.26). Catalysed by alpha-glucosidase: PZN02_000538, PZN02_002293; beta-fructofuranosidase: PZN02_005191.
  Raffinose => Melibiose. Raffinose + H2O <=> Melibiose + D-Fructose (R02410, EC 3.2.1.26). Catalysed by beta-fructofuranosidase: PZN02_005191.
  Melibiose => D-Galactose + D-Glucose. Melibiose + H2O <=> D-Galactose + D-Glucose (R01101, EC 3.2.1.22). Catalysed by alpha-galactosidase: PZN02_005503, PZN02_005508.
  Stachyose => D-Galactose + Raffinose. Stachyose + H2O <=> Raffinose + D-Galactose (R03634, EC 3.2.1.22). Catalysed by alpha-galactosidase: PZN02_005503, PZN02_005508.
  Stachyose => D-Gal alpha 1->6D-Gal alpha 1->6D-Glucose. Stachyose + H2O <=> D-Gal alpha 1->6D-Gal alpha 1->6D-Glucose + D-Fructose (R03635, EC 3.2.1.26). Catalysed by beta-fructofuranosidase: PZN02_005191.
  D-Gal alpha 1->6D-Gal alpha 1->6D-Glucose => Melibiose + D-Galactose. D-Gal alpha 1->6D-Gal alpha 1->6D-Glucose + H2O <=> D-Galactose + Melibiose (R05549, EC 3.2.1.22). Catalysed by alpha-galactosidase: PZN02_005503, PZN02_005508.
  D-Glucose 1-phosphate <=> UDP-glucose. UTP + D-Glucose 1-phosphate <=> Diphosphate + UDP-glucose (R00289, EC 2.7.7.9). Catalysed by UTP--glucose-1-phosphate uridylyltransferase: galU (PZN02_001750), PZN02_004377.
  D-Glucose 1-phosphate <=> alpha-D-Glucose 6-phosphate (R00959, EC 5.4.2.2). Catalysed by phosphoglucomutase: PZN02_001712.
  3-beta-D-Galactosyl-sn-glycerol <=> Glycerol + D-Galactose. 3-beta-D-Galactosyl-sn-glycerol + H2O <=> D-Galactose + Glycerol (R01104, EC 3.2.1.22). Catalysed by alpha-galactosidase: PZN02_005503, PZN02_005508.
  Epimelibiose <=> D-Mannose + D-Galactose. Epimelibiose + H2O <=> D-Mannose + D-Galactose (R01329, EC 3.2.1.22). Catalysed by alpha-galactosidase: PZN02_005503, PZN02_005508.
  Melibiitol <=> D-Sorbitol + D-Galactose. Melibiitol + H2O <=> D-Sorbitol + D-Galactose (R02926, EC 3.2.1.22). Catalysed by alpha-galactosidase: PZN02_005503, PZN02_005508.

Name of this pathway: Galactose metabolism - Sinorhizobium garamanticum
KEGG pathway egi00052
Class: Metabolism > Carbohydrate metabolism

[Modules complete in this genome]
  Galactonate degradation, De Ley-Doudoroff pathway, galactonate => glycerate-3P (M00552)
